Fatty acid elongation in Brettanomyces bruxellensis
Subsystem of ecModel_batch_improved (Yeast-Species-GEMs, ec_Dekkera_bruxellensis_GEM), a genome-scale metabolic model of Brettanomyces bruxellensis. It holds 45 reactions and 6 genes.

1. peroxisomal acyl-CoA thioesterase (r_0844), EC 3.1.2.2
   decanoyl-CoA + H2O → coenzyme A + decanoate + H+  (peroxisome)
   Genes: A0A3F2Y3J1_DEKBR

2. peroxisomal acyl-CoA thioesterase (r_0845), EC 3.1.2.2
   H2O + lauroyl-CoA → coenzyme A + H+ + laurate  (peroxisome)
   Genes: A0A3F2Y3J1_DEKBR

3. peroxisomal acyl-CoA thioesterase (r_0847), EC 3.1.2.2
   H2O + palmitoyl-CoA → coenzyme A + H+ + palmitate  (peroxisome)
   Genes: A0A3F2Y3J1_DEKBR

4. peroxisomal acyl-CoA thioesterase (r_0848), EC 3.1.2.2
   H2O + myristoyl-CoA → coenzyme A + H+ + myristate  (peroxisome)
   Genes: A0A3F2Y3J1_DEKBR

5. peroxisomal acyl-CoA thioesterase (r_0849), EC 3.1.2.2
   H2O + stearoyl-CoA → coenzyme A + H+ + stearate  (peroxisome)
   Genes: A0A3F2Y3J1_DEKBR

6. peroxisomal acyl-CoA thioesterase (r_0850), EC 3.1.2.2
   H2O + octanoyl-CoA → coenzyme A + H+ + octanoate  (peroxisome)
   Genes: A0A3F2Y3J1_DEKBR

7. enoyl-ACP reductase (butanoyl-ACP) (r_2151), EC 1.3.1.104
   H+ + NADPH + trans-but-2-enoyl-ACP → NADP(+) + butanoyl-ACP  (mitochondrion)
   Genes: A0A3F2Y7Y0_DEKBR

8. enoyl-ACP reductase (hexanoyl-ACP) (r_2152), EC 1.3.1.104
   H+ + NADPH + trans-hex-2-enoyl-ACP → NADP(+) + hexanoyl-ACP  (mitochondrion)
   Genes: A0A3F2Y7Y0_DEKBR

9. enoyl-ACP reductase (octanoyl-ACP) (r_2153), EC 1.3.1.104
   H+ + NADPH + trans-oct-2-enoyl-ACP → NADP(+) + octanoyl-ACP  (mitochondrion)
   Genes: A0A3F2Y7Y0_DEKBR

10. peroxisomal acyl-CoA thioesterase (4:0) (r_2232), EC 3.1.2.2
   H2O + butanoyl-CoA → coenzyme A + H+ + butyrate  (peroxisome)
   Genes: A0A3F2Y3J1_DEKBR

11. peroxisomal acyl-CoA thioesterase (6:0) (r_2233), EC 3.1.2.2
   H2O + hexanoyl-CoA → coenzyme A + H+ + hexanoate  (peroxisome)
   Genes: A0A3F2Y3J1_DEKBR

12. peroxisomal acyl-CoA thioesterase (16:1) (r_2234), EC 3.1.2.2
   H2O + palmitoleoyl-CoA(4-) → coenzyme A + H+ + palmitoleate  (peroxisome)
   Genes: A0A3F2Y3J1_DEKBR

13. peroxisomal acyl-CoA thioesterase (18:1) (r_2235), EC 3.1.2.2
   H2O + oleoyl-CoA → coenzyme A + H+ + oleate  (peroxisome)
   Genes: A0A3F2Y3J1_DEKBR

14. trans-2-enoyl-CoA reductase (n-C14:0CoA) (r_2175), EC 1.3.1.93
   H+ + NADPH + trans-tetradec-2-enoyl-CoA → myristoyl-CoA + NADP(+)  (endoplasmic reticulum membrane)
   Genes: A0A3F2Y3T6_DEKBR

15. trans-2-enoyl-CoA reductase (n-C16:0CoA) (r_2176), EC 1.3.1.93
   H+ + NADPH + trans-hexadec-2-enoyl-CoA → palmitoyl-CoA + NADP(+)  (endoplasmic reticulum membrane)
   Genes: A0A3F2Y3T6_DEKBR

16. elongase II (3-oxooctadecanoyl-CoA) (No1) (r_2156No1)
   malonyl-CoA [endoplasmic reticulum membrane] + H+ [endoplasmic reticulum membrane] + palmitoyl-CoA [endoplasmic reticulum membrane] + 2.7778e-06 prot_A0A3F2XYM5 [cytoplasm] → carbon dioxide [endoplasmic reticulum membrane] + coenzyme A [endoplasmic reticulum membrane] + 3-oxooctadecanoyl-CoA [endoplasmic reticulum membrane]
   Genes: A0A3F2XYM5_DEKBR

17. trans-2-enoyl-CoA reductase (n-C18:0CoA) (r_2177), EC 1.3.1.93
   H+ + NADPH + trans-octadec-2-enoyl-CoA → stearoyl-CoA + NADP(+)  (endoplasmic reticulum membrane)
   Genes: A0A3F2Y3T6_DEKBR

18. elongase II or III (3-oxoicosanoyl-CoA) (arm) (arm_r_2157)
   malonyl-CoA + H+ + stearoyl-CoA → pmet_r_2157  (endoplasmic reticulum membrane)
   Genes: A0A3F2XYM5_DEKBR or A0A3F2XZ99_DEKBR

19. elongase II or III (3-oxoicosanoyl-CoA) (No1) (r_2157No1)
   2.7778e-06 prot_A0A3F2XYM5 [cytoplasm] + pmet_r_2157 [endoplasmic reticulum membrane] → carbon dioxide [endoplasmic reticulum membrane] + coenzyme A [endoplasmic reticulum membrane] + 3-oxoicosanoyl-CoA [endoplasmic reticulum membrane]
   Genes: A0A3F2XYM5_DEKBR

20. elongase II or III (3-oxoicosanoyl-CoA) (No2) (r_2157No2)
   pmet_r_2157 [endoplasmic reticulum membrane] + 2.7778e-06 prot_A0A3F2XZ99 [cytoplasm] → carbon dioxide [endoplasmic reticulum membrane] + coenzyme A [endoplasmic reticulum membrane] + 3-oxoicosanoyl-CoA [endoplasmic reticulum membrane]
   Genes: A0A3F2XZ99_DEKBR

21. trans-2-enoyl-CoA reductase (n-C20:0CoA) (r_2178), EC 1.3.1.93
   H+ + NADPH + trans-icos-2-enoyl-CoA → icosanoyl-CoA + NADP(+)  (endoplasmic reticulum membrane)
   Genes: A0A3F2Y3T6_DEKBR

22. elongase II or III (3-oxodocosanoyl-CoA) (arm) (arm_r_2158)
   malonyl-CoA + H+ + icosanoyl-CoA → pmet_r_2158  (endoplasmic reticulum membrane)
   Genes: A0A3F2XYM5_DEKBR or A0A3F2XZ99_DEKBR

23. elongase II or III (3-oxodocosanoyl-CoA) (No1) (r_2158No1)
   2.7778e-06 prot_A0A3F2XYM5 [cytoplasm] + pmet_r_2158 [endoplasmic reticulum membrane] → carbon dioxide [endoplasmic reticulum membrane] + coenzyme A [endoplasmic reticulum membrane] + 3-oxodocosanoyl-CoA [endoplasmic reticulum membrane]
   Genes: A0A3F2XYM5_DEKBR

24. elongase II or III (3-oxodocosanoyl-CoA) (No2) (r_2158No2)
   2.7778e-06 prot_A0A3F2XZ99 [cytoplasm] + pmet_r_2158 [endoplasmic reticulum membrane] → carbon dioxide [endoplasmic reticulum membrane] + coenzyme A [endoplasmic reticulum membrane] + 3-oxodocosanoyl-CoA [endoplasmic reticulum membrane]
   Genes: A0A3F2XZ99_DEKBR

25. trans-2-enoyl-CoA reductase (n-C22:0CoA) (r_2179), EC 1.3.1.93
   H+ + NADPH + trans-docos-2-enoyl-CoA → docosanoyl-CoA + NADP(+)  (endoplasmic reticulum membrane)
   Genes: A0A3F2Y3T6_DEKBR

26. elongase II or III (3-oxotetracosanoyl-CoA) (arm) (arm_r_2159)
   malonyl-CoA + H+ + docosanoyl-CoA → pmet_r_2159  (endoplasmic reticulum membrane)
   Genes: A0A3F2XYM5_DEKBR or A0A3F2XZ99_DEKBR

27. elongase II or III (3-oxotetracosanoyl-CoA) (No1) (r_2159No1)
   2.7778e-06 prot_A0A3F2XYM5 [cytoplasm] + pmet_r_2159 [endoplasmic reticulum membrane] → carbon dioxide [endoplasmic reticulum membrane] + coenzyme A [endoplasmic reticulum membrane] + 3-oxotetracosanoyl-CoA [endoplasmic reticulum membrane]
   Genes: A0A3F2XYM5_DEKBR

28. elongase II or III (3-oxotetracosanoyl-CoA) (No2) (r_2159No2)
   2.7778e-06 prot_A0A3F2XZ99 [cytoplasm] + pmet_r_2159 [endoplasmic reticulum membrane] → carbon dioxide [endoplasmic reticulum membrane] + coenzyme A [endoplasmic reticulum membrane] + 3-oxotetracosanoyl-CoA [endoplasmic reticulum membrane]
   Genes: A0A3F2XZ99_DEKBR

29. trans-2-enoyl-CoA reductase (n-C24:0CoA) (r_2180), EC 1.3.1.93
   H+ + NADPH + trans-tetracos-2-enoyl-CoA → tetracosanoyl-CoA + NADP(+)  (endoplasmic reticulum membrane)
   Genes: A0A3F2Y3T6_DEKBR

30. elongase III (3-oxohexacosanoyl-CoA) (No1) (r_2160No1)
   malonyl-CoA [endoplasmic reticulum membrane] + H+ [endoplasmic reticulum membrane] + tetracosanoyl-CoA [endoplasmic reticulum membrane] + 2.7778e-06 prot_A0A3F2XZ99 [cytoplasm] → carbon dioxide [endoplasmic reticulum membrane] + coenzyme A [endoplasmic reticulum membrane] + 3-oxohexacosanoyl-CoA [endoplasmic reticulum membrane]
   Genes: A0A3F2XZ99_DEKBR

31. trans-2-enoyl-CoA reductase (n-C26:0CoA) (r_2181), EC 1.3.1.93
   H+ + NADPH + trans-hexacos-2-enoyl-CoA → NADP(+) + hexacosanoyl-CoA  (endoplasmic reticulum membrane)
   Genes: A0A3F2Y3T6_DEKBR

32. B-hydroxyacyl-CoA dehydratase (trans-tetradec-2-enoyl-CoA) (No1) (r_2168No1)
   (S)-3-hydroxytetradecanoyl-CoA [endoplasmic reticulum membrane] + 6.3131e-11 prot_A0A3F2XYD2 [cytoplasm] → H2O [endoplasmic reticulum membrane] + trans-tetradec-2-enoyl-CoA [endoplasmic reticulum membrane]
   Genes: A0A3F2XYD2_DEKBR

33. B-hydroxyacyl-CoA dehydratase (trans-tetradec-2-enoyl-CoA) (reversible) (No1) (r_2168_REVNo1)
   H2O [endoplasmic reticulum membrane] + trans-tetradec-2-enoyl-CoA [endoplasmic reticulum membrane] + 6.3131e-11 prot_A0A3F2XYD2 [cytoplasm] → (S)-3-hydroxytetradecanoyl-CoA [endoplasmic reticulum membrane]
   Genes: A0A3F2XYD2_DEKBR

34. B-hydroxyacyl-CoA dehydratase (trans-hexadec-2-enoyl-CoA) (No1) (r_2169No1)
   (S)-3-hydroxypalmitoyl-CoA [endoplasmic reticulum membrane] + 6.3131e-11 prot_A0A3F2XYD2 [cytoplasm] → H2O [endoplasmic reticulum membrane] + trans-hexadec-2-enoyl-CoA [endoplasmic reticulum membrane]
   Genes: A0A3F2XYD2_DEKBR

35. B-hydroxyacyl-CoA dehydratase (trans-hexadec-2-enoyl-CoA) (reversible) (No1) (r_2169_REVNo1)
   H2O [endoplasmic reticulum membrane] + trans-hexadec-2-enoyl-CoA [endoplasmic reticulum membrane] + 6.3131e-11 prot_A0A3F2XYD2 [cytoplasm] → (S)-3-hydroxypalmitoyl-CoA [endoplasmic reticulum membrane]
   Genes: A0A3F2XYD2_DEKBR

36. B-hydroxyacyl-CoA dehydratase (trans-octadec-2-enoyl-CoA) (No1) (r_2170No1)
   3-hydroxyoctadecanoyl-CoA [endoplasmic reticulum membrane] + 6.3131e-11 prot_A0A3F2XYD2 [cytoplasm] → H2O [endoplasmic reticulum membrane] + trans-octadec-2-enoyl-CoA [endoplasmic reticulum membrane]
   Genes: A0A3F2XYD2_DEKBR

37. B-hydroxyacyl-CoA dehydratase (trans-octadec-2-enoyl-CoA) (reversible) (No1) (r_2170_REVNo1)
   H2O [endoplasmic reticulum membrane] + trans-octadec-2-enoyl-CoA [endoplasmic reticulum membrane] + 6.3131e-11 prot_A0A3F2XYD2 [cytoplasm] → 3-hydroxyoctadecanoyl-CoA [endoplasmic reticulum membrane]
   Genes: A0A3F2XYD2_DEKBR

38. B-hydroxyacyl-CoA dehydratase (trans-icos-2-enoyl-CoA) (No1) (r_2171No1)
   3-hydroxyicosanoyl-CoA [endoplasmic reticulum membrane] + 6.3131e-11 prot_A0A3F2XYD2 [cytoplasm] → H2O [endoplasmic reticulum membrane] + trans-icos-2-enoyl-CoA [endoplasmic reticulum membrane]
   Genes: A0A3F2XYD2_DEKBR

39. B-hydroxyacyl-CoA dehydratase (trans-icos-2-enoyl-CoA) (reversible) (No1) (r_2171_REVNo1)
   H2O [endoplasmic reticulum membrane] + trans-icos-2-enoyl-CoA [endoplasmic reticulum membrane] + 6.3131e-11 prot_A0A3F2XYD2 [cytoplasm] → 3-hydroxyicosanoyl-CoA [endoplasmic reticulum membrane]
   Genes: A0A3F2XYD2_DEKBR

40. B-hydroxyacyl-CoA dehydratase (trans-docos-2-enoyl-CoA) (No1) (r_2172No1)
   3-hydroxydocosanoyl-CoA [endoplasmic reticulum membrane] + 6.3131e-11 prot_A0A3F2XYD2 [cytoplasm] → H2O [endoplasmic reticulum membrane] + trans-docos-2-enoyl-CoA [endoplasmic reticulum membrane]
   Genes: A0A3F2XYD2_DEKBR

41. B-hydroxyacyl-CoA dehydratase (trans-docos-2-enoyl-CoA) (reversible) (No1) (r_2172_REVNo1)
   H2O [endoplasmic reticulum membrane] + trans-docos-2-enoyl-CoA [endoplasmic reticulum membrane] + 6.3131e-11 prot_A0A3F2XYD2 [cytoplasm] → 3-hydroxydocosanoyl-CoA [endoplasmic reticulum membrane]
   Genes: A0A3F2XYD2_DEKBR

42. B-hydroxyacyl-CoA dehydratase (trans-tetracos-2-enoyl-CoA) (No1) (r_2173No1)
   3-hydroxytetracosanoyl-CoA [endoplasmic reticulum membrane] + 6.3131e-11 prot_A0A3F2XYD2 [cytoplasm] → H2O [endoplasmic reticulum membrane] + trans-tetracos-2-enoyl-CoA [endoplasmic reticulum membrane]
   Genes: A0A3F2XYD2_DEKBR

43. B-hydroxyacyl-CoA dehydratase (trans-tetracos-2-enoyl-CoA) (reversible) (No1) (r_2173_REVNo1)
   H2O [endoplasmic reticulum membrane] + trans-tetracos-2-enoyl-CoA [endoplasmic reticulum membrane] + 6.3131e-11 prot_A0A3F2XYD2 [cytoplasm] → 3-hydroxytetracosanoyl-CoA [endoplasmic reticulum membrane]
   Genes: A0A3F2XYD2_DEKBR

44. B-hydroxyacyl-CoA dehydratase (trans-hexacos-2-enoyl-CoA) (No1) (r_2174No1)
   (S)-3-hydroxyhexacosanoyl-CoA [endoplasmic reticulum membrane] + 6.3131e-11 prot_A0A3F2XYD2 [cytoplasm] → H2O [endoplasmic reticulum membrane] + trans-hexacos-2-enoyl-CoA [endoplasmic reticulum membrane]
   Genes: A0A3F2XYD2_DEKBR

45. B-hydroxyacyl-CoA dehydratase (trans-hexacos-2-enoyl-CoA) (reversible) (No1) (r_2174_REVNo1)
   H2O [endoplasmic reticulum membrane] + trans-hexacos-2-enoyl-CoA [endoplasmic reticulum membrane] + 6.3131e-11 prot_A0A3F2XYD2 [cytoplasm] → (S)-3-hydroxyhexacosanoyl-CoA [endoplasmic reticulum membrane]
   Genes: A0A3F2XYD2_DEKBR

Genes: A0A3F2Y3J1_DEKBR, A0A3F2Y7Y0_DEKBR, A0A3F2Y3T6_DEKBR, A0A3F2XYM5_DEKBR, A0A3F2XZ99_DEKBR, A0A3F2XYD2_DEKBR